Organism: Mus musculus (translated from human by orthology)
Evidence: text mining, prediction, high-throughput screens or automatic expansion of pathway diagrams; not curated as such by hand

Text-mined or predicted regulation:
Transcription factors without a cited paper, each regulates transcription of [this gene product]: Cebpa, Ctcf, Egr1, Esr1, Fos, Foxa1, Gata2, Gata3, Hnf4a, Mitf, Stat1, Tal1, Tfap2c [PAZAR, DoRothEA confidence D]; Fosl1, Fosl2, Mef2a, Nfic, Nr3c1, Otx2, Runx2, Tcf12, Tead4, Twist1 [ReMap, DoRothEA confidence D]; Mafk [ARACNe-GTEx, ReMap, DoRothEA confidence C]; Sox2 [PAZAR, ReMap, DoRothEA confidence B]

Target: Dclk2
Identifier: Q6PGN3
Protein name: Serine/threonine-protein kinase DCLK2